Path2Models BMID000000141554: Nitrotoluene degradation
Organism: Erwinia tasmaniensis Et1/99
3 reactions and 3 genes.
The model assigns no subsystems; reactions are grouped by the KEGG pathway of their KEGG reaction, so a group may be only a fragment of its pathway. Arrows are two-way because the pipeline did not curate directions.

1. R08042 (MNXR17785_i), EC 1.-.-.-
   H2O + 2-hydroxylamino-4,6-dinitrotoluene + 2 NAD(+) <=> 2 H(+) + 2 NADH(2-) + 2,4,6-trinitrotoluene  (intracellular)
   Genes: ETA_18010 or ETA_21790 or ETA_30430

2. R08017 (MNXR17762_i), EC 1.-.-.-
   2 H(+) + 2 NADH(2-) + 2,4,6-trinitrotoluene <=> 4-hydroxylamino-2,6-dinitrotoluene + H2O + 2 NAD(+)  (intracellular)
   Genes: ETA_18010 or ETA_21790 or ETA_30430

3. R08014 (MNXR8970_i), EC 1.-.-.-, 1.7.1.-
   2 H(+) + 2,4,6-trinitrotoluene + 2 NADPH <=> 4-hydroxylamino-2,6-dinitrotoluene + H2O + 2 NADP(+)  (intracellular)
   Genes: ETA_18010 or ETA_21790 or ETA_30430